# Cellular respiration > oxidative phosphorylation > cytochrome c > CCM cytochrome c maturation system (system I) > CcmABC complex

Organism: Erigeron canadensis
Source: MapMan bin assignment (PLAZA 5.0)

Cellular respiration > oxidative phosphorylation > cytochrome c > CCM cytochrome c maturation system (system I) > CcmABC complex > ATP-binding component CcmA (1):
- ECA234G4787

Cellular respiration > oxidative phosphorylation > cytochrome c > CCM cytochrome c maturation system (system I) > CcmABC complex > component CcmC (1):
ECA039G0021

Identifier: 2.4.4.2.1
Parent bin: Cellular respiration > oxidative phosphorylation > cytochrome c > CCM cytochrome c maturation system (system I)
Child terms with annotated genes: Cellular respiration > oxidative phosphorylation > cytochrome c > CCM cytochrome c maturation system (system I) > CcmABC complex > ATP-binding component CcmA (1); Cellular respiration > oxidative phosphorylation > cytochrome c > CCM cytochrome c maturation system (system I) > CcmABC complex > component CcmC (1)
